AGORA2 Delftia acidovorans CCUG 15835: Glycerophospholipid metabolism (part 2 of 2)
Organism: Delftia acidovorans CCUG 15835
197 reactions and 80 genes.

99. isotetradecanoyl-glycerol-3-phosphate O-acyltransferase (G3PATI14), EC 2.3.1.15
   Glycerol 3-phosphate + H+ + fa1coa,Iso-C14:0 CoA Isotetradecanoyl-CoA → 1-isotetradecanoyl-sn-glycerol 3-phosphate (12-methyl-tridecanoyl, iso-C14) + CoA  (cytosol)
   Genes: WP_016451416.1 or (HMPREF9702_RS05045 and HMPREF9702_RS02565)
   MetaNetX MNXR28664

100. isotetradecanoyl-1-acylglycerol-3-phosphate O-acyltransferase (ACOAAGPATI14), EC 2.3.1.51
   1-isotetradecanoyl-sn-glycerol 3-phosphate (12-methyl-tridecanoyl, iso-C14) + fa1coa,Iso-C14:0 CoA Isotetradecanoyl-CoA → CoA + H+ + 1,2-diisotetradecanoyl-sn-glycerol 3-phosphate (12-methyl-tridecanoyl, iso-C14)  (cytosol)
   Genes: HMPREF9702_RS02415 or WP_016451835.1 or WP_016453195.1 or HMPREF9702_RS05990
   MetaNetX MNXR28673

101. isotetradecanoyl-phosphatidate cytidylyltransferase (DASYNI14), EC 2.7.7.41
   CTP + H+ + 1,2-diisotetradecanoyl-sn-glycerol 3-phosphate (12-methyl-tridecanoyl, iso-C14) → CDP-1,2-diisotetradecanoylglycerol (12-methyl-tridecanoyl, iso-C14) + Diphosphate  (cytosol)
   Genes: HMPREF9702_RS04250 or WP_016451145.1 or WP_016447485.1 or HMPREF9702_RS02410
   MetaNetX MNXR80503

102. isotetradecanoyl-CDPdiacylglycerolsn-glycerol-3-phosphate 3-phosphatidyltransferase (PGSAI14), EC 2.7.8.5
   CDP-1,2-diisotetradecanoylglycerol (12-methyl-tridecanoyl, iso-C14) + Glycerol 3-phosphate → CMP + H+ + Phosphatidylglycerophosphate (12-methyltridecanoyl, iso-C14)  (cytosol)
   Genes: HMPREF9702_RS29870 or WP_034347734.1 or HMPREF9702_RS02420 or WP_026062576.1
   MetaNetX MNXR28718

103. isotetradecanoyl-Phosphatidylglycerophosphate phosphohydrolase (PGPPI14), EC 3.1.3.27
   H2O + Phosphatidylglycerophosphate (12-methyltridecanoyl, iso-C14) → Phosphatidylglycerol (12-methyltridecanoyl, iso-C14) + phosphate  (cytosol)
   Genes: WP_034348075.1 or HMPREF9702_RS11935
   MetaNetX MNXR28724

104. isotetradecanoyl-CDPdiacylglycerol-serine O-phosphatidyltransferase (PSSAI14), EC 2.7.8.8
   CDP-1,2-diisotetradecanoylglycerol (12-methyl-tridecanoyl, iso-C14) + L-serine → CMP + H+ + Phosphatidylserine (12-methyl-tridecanoyl, iso-C14)  (cytosol)
   Genes: HMPREF9702_RS04645 or WP_012206663.1
   MetaNetX MNXR28685

105. isotetradecanoyl-phosphatidylserine decarboxylase (PSDI14), EC 4.1.1.65
   H+ + Phosphatidylserine (12-methyl-tridecanoyl, iso-C14) → CO2 + Phosphatidylethanolamine (12-methyl-tridecanoyl, iso-C14)  (cytosol)
   Genes: HMPREF9702_RS06980 or WP_034347821.1
   MetaNetX MNXR28691

106. isopentadecanoyl-glycerol-3-phosphate O-acyltransferase (G3PATI15), EC 2.3.1.15
   Glycerol 3-phosphate + H+ + fa3coa,Iso-C15:0 CoA Isopentadecanoyl-CoA → 1-isopentadecanoyl-sn-glycerol 3-phosphate (13-methyl-tetradecanoyl, iso-C15) + CoA  (cytosol)
   Genes: WP_016451416.1 or (HMPREF9702_RS05045 and HMPREF9702_RS02565)
   MetaNetX MNXR28665

107. isopentadecanoyl-1-acylglycerol-3-phosphate O-acyltransferase (ACOAAGPATI15), EC 2.3.1.51
   1-isopentadecanoyl-sn-glycerol 3-phosphate (13-methyl-tetradecanoyl, iso-C15) + fa3coa,Iso-C15:0 CoA Isopentadecanoyl-CoA → CoA + H+ + 1,2-diisopentadecanoyl-sn-glycerol 3-phosphate (13-methyl-tetradecanoyl, iso-C15)  (cytosol)
   Genes: WP_016451835.1 or HMPREF9702_RS02415 or HMPREF9702_RS05990 or WP_016453195.1
   MetaNetX MNXR28674

108. isopentadecanoyl-phosphatidate cytidylyltransferase (DASYNI15), EC 2.7.7.41
   CTP + H+ + 1,2-diisopentadecanoyl-sn-glycerol 3-phosphate (13-methyl-tetradecanoyl, iso-C15) → CDP-1,2-diisopentadecanoylglycerol (13-methyl-tetradecanoyl, iso-C15) + Diphosphate  (cytosol)
   Genes: WP_016447485.1 or HMPREF9702_RS04250 or WP_016451145.1 or HMPREF9702_RS02410
   MetaNetX MNXR80504

109. isopentadecanoyl-CDPdiacylglycerolsn-glycerol-3-phosphate 3-phosphatidyltransferase (PGSAI15), EC 2.7.8.5
   CDP-1,2-diisopentadecanoylglycerol (13-methyl-tetradecanoyl, iso-C15) + Glycerol 3-phosphate → CMP + H+ + Phosphatidylglycerophosphate (13-methyltetradecanoyl, iso-C15)  (cytosol)
   Genes: HMPREF9702_RS29870 or WP_034347734.1 or WP_026062576.1 or HMPREF9702_RS02420
   MetaNetX MNXR28719

110. isopentadecanoyl-Phosphatidylglycerophosphate phosphohydrolase (PGPPI15), EC 3.1.3.27
   H2O + Phosphatidylglycerophosphate (13-methyltetradecanoyl, iso-C15) → Phosphatidylglycerol (13-methyltetradecanoyl, iso-C15) + phosphate  (cytosol)
   Genes: HMPREF9702_RS11935 or WP_034348075.1
   MetaNetX MNXR28725

111. isopentadecanoyl-CDPdiacylglycerol-serine O-phosphatidyltransferase (PSSAI15), EC 2.7.8.8
   CDP-1,2-diisopentadecanoylglycerol (13-methyl-tetradecanoyl, iso-C15) + L-serine → CMP + H+ + Phosphatidylserine (13-methyl-tetradecanoyl, iso-C15)  (cytosol)
   Genes: HMPREF9702_RS04645 or WP_012206663.1
   MetaNetX MNXR28686

112. isopentadecanoyl-phosphatidylserine decarboxylase (PSDI15), EC 4.1.1.65
   H+ + Phosphatidylserine (13-methyl-tetradecanoyl, iso-C15) → CO2 + Phosphatidylethanolamine (13-methyl-tetradecanoyl, iso-C15)  (cytosol)
   Genes: WP_034347821.1 or HMPREF9702_RS06980
   MetaNetX MNXR28692

113. isohexadecanoyl-glycerol-3-phosphate O-acyltransferase (G3PATI16), EC 2.3.1.15
   Glycerol 3-phosphate + H+ + fa6coa,Iso-C16:0 CoA Isohexadecanoyl-CoA → 1-isohexadecanoyl-sn-glycerol 3-phosphate (14-methyl-pentadecanoyl, iso-C16) + CoA  (cytosol)
   Genes: WP_016451416.1 or (HMPREF9702_RS05045 and HMPREF9702_RS02565)
   MetaNetX MNXR28667

114. isohexadecanoyl-1-acylglycerol-3-phosphate O-acyltransferase (ACOAAGPATI16), EC 2.3.1.51
   1-isohexadecanoyl-sn-glycerol 3-phosphate (14-methyl-pentadecanoyl, iso-C16) + fa6coa,Iso-C16:0 CoA Isohexadecanoyl-CoA → CoA + H+ + 1,2-diisohexadecanoyl-sn-glycerol 3-phosphate (14-methyl-pentadecanoyl, iso-C16)  (cytosol)
   Genes: WP_016451835.1 or HMPREF9702_RS02415 or WP_016453195.1 or HMPREF9702_RS05990
   MetaNetX MNXR28676

115. isohexadecanoyl-phosphatidate cytidylyltransferase (DASYNI16), EC 2.7.7.41
   CTP + H+ + 1,2-diisohexadecanoyl-sn-glycerol 3-phosphate (14-methyl-pentadecanoyl, iso-C16) → CDP-1,2-diisohexadecanoylglycerol (14-methyl-pentadecanoyl, iso-C16) + Diphosphate  (cytosol)
   Genes: HMPREF9702_RS02410 or WP_016447485.1 or HMPREF9702_RS04250 or WP_016451145.1
   MetaNetX MNXR80506

116. isohexadecanoyl-CDPdiacylglycerolsn-glycerol-3-phosphate 3-phosphatidyltransferase (PGSAI16), EC 2.7.8.5
   CDP-1,2-diisohexadecanoylglycerol (14-methyl-pentadecanoyl, iso-C16) + Glycerol 3-phosphate → CMP + H+ + Phosphatidylglycerophosphate (14-methylpentadecanoyl, iso-C16)  (cytosol)
   Genes: WP_026062576.1 or HMPREF9702_RS02420 or WP_034347734.1 or HMPREF9702_RS29870
   MetaNetX MNXR28721

117. isohexadecanoyl-Phosphatidylglycerophosphate phosphohydrolase (PGPPI16), EC 3.1.3.27
   H2O + Phosphatidylglycerophosphate (14-methylpentadecanoyl, iso-C16) → Phosphatidylglycerol (14-methylpentadecanoyl, iso-C16) + phosphate  (cytosol)
   Genes: HMPREF9702_RS11935 or WP_034348075.1
   MetaNetX MNXR28727

118. isohexadecanoyl-CDPdiacylglycerol-serine O-phosphatidyltransferase (PSSAI16), EC 2.7.8.8
   CDP-1,2-diisohexadecanoylglycerol (14-methyl-pentadecanoyl, iso-C16) + L-serine → CMP + H+ + Phosphatidylserine (14-methyl-pentadecanoyl, iso-C16)  (cytosol)
   Genes: HMPREF9702_RS04645 or WP_012206663.1
   MetaNetX MNXR28688

119. isohexadecanoyl-phosphatidylserine decarboxylase (PSDI16), EC 4.1.1.65
   H+ + Phosphatidylserine (14-methyl-pentadecanoyl, iso-C16) → CO2 + Phosphatidylethanolamine (14-methyl-pentadecanoyl, iso-C16)  (cytosol)
   Genes: HMPREF9702_RS06980 or WP_034347821.1
   MetaNetX MNXR28694

120. isoheptadecanoyl-glycerol-3-phosphate O-acyltransferase (G3PATI17), EC 2.3.1.15
   Glycerol 3-phosphate + fa11coa, Iso-C17:0 CoA Isoheptadecanoyl-CoA → 1-isoheptadecanoyl-sn-glycerol 3-phosphate (15-methyl-hexadecanoyl, iso-C17) + CoA  (cytosol)
   Genes: WP_016451416.1 or (HMPREF9702_RS05045 and HMPREF9702_RS02565)
   MetaNetX MNXR28662

121. isoheptadecanoyl-1-acylglycerol-3-phosphate O-acyltransferase (ACOAAGPATI17), EC 2.3.1.51
   1-isoheptadecanoyl-sn-glycerol 3-phosphate (15-methyl-hexadecanoyl, iso-C17) + fa11coa, Iso-C17:0 CoA Isoheptadecanoyl-CoA → CoA + 1,2-diisoheptadecanoyl-sn-glycerol 3-phosphate (15-methyl-hexadecanoyl, iso-C17)  (cytosol)
   Genes: WP_016451835.1 or HMPREF9702_RS02415 or HMPREF9702_RS05990 or WP_016453195.1
   MetaNetX MNXR28672

122. isoheptadecanoyl-phosphatidate cytidylyltransferase (DASYNI17), EC 2.7.7.41
   CTP + H+ + 1,2-diisoheptadecanoyl-sn-glycerol 3-phosphate (15-methyl-hexadecanoyl, iso-C17) → CDP-1,2-diisoheptadecanoylglycerol (15-methyl-hexadecanoyl, iso-C17) + Diphosphate  (cytosol)
   Genes: HMPREF9702_RS02410 or WP_016447485.1 or HMPREF9702_RS04250 or WP_016451145.1
   MetaNetX MNXR80501

123. isoheptadecanoyl-CDPdiacylglycerolsn-glycerol-3-phosphate 3-phosphatidyltransferase (PGSAI17), EC 2.7.8.5
   CDP-1,2-diisoheptadecanoylglycerol (15-methyl-hexadecanoyl, iso-C17) + Glycerol 3-phosphate → CMP + H+ + Phosphatidylglycerophosphate (15-methyl-hexadecanoyl, iso-C17)  (cytosol)
   Genes: WP_034347734.1 or HMPREF9702_RS29870 or WP_026062576.1 or HMPREF9702_RS02420
   MetaNetX MNXR28716

124. isoheptadecanoyl-Phosphatidylglycerophosphate phosphohydrolase (PGPPI17), EC 3.1.3.27
   H2O + Phosphatidylglycerophosphate (15-methyl-hexadecanoyl, iso-C17) → Phosphatidylglycerol (15-methyl-hexadecanoyl, iso-C17) + phosphate  (cytosol)
   Genes: WP_034348075.1 or HMPREF9702_RS11935
   MetaNetX MNXR28722

125. isoheptadecanoyl-CDPdiacylglycerol-serine O-phosphatidyltransferase (PSSAI17), EC 2.7.8.8
   CDP-1,2-diisoheptadecanoylglycerol (15-methyl-hexadecanoyl, iso-C17) + L-serine → CMP + H+ + Phosphatidylserine (15-methyl-hexadecanoyl, iso-C17)  (cytosol)
   Genes: WP_012206663.1 or HMPREF9702_RS04645
   MetaNetX MNXR28683

126. isoheptadecanoyl-phosphatidylserine decarboxylase (PSDI17), EC 4.1.1.65
   H+ + Phosphatidylserine (15-methyl-hexadecanoyl, iso-C17) → CO2 + Phosphatidylethanolamine (15-methyl-hexadecanoyl, iso-C17)  (cytosol)
   Genes: WP_034347821.1 or HMPREF9702_RS06980
   MetaNetX MNXR28689

127. Glycerol-3-Phosphate Dehydrogenase (NAD) (G3PD1), EC 1.1.1.94
   Glycerol 3-phosphate + NAD+ ⇌ Dihydroxyacetone phosphate + H+ + NADH  (cytosol)
   Genes: HMPREF9702_RS16130 or HMPREF9702_RS16130
   MetaNetX MNXR2438

128. Alkaline Phosphatase (ALKP), EC 3.1.3.1
   Dihydroxyacetone phosphate + H2O → glycerone + phosphate  (cytosol)
   Genes: HMPREF9702_RS00900 or WP_016450983.1 or HMPREF9702_RS00895 or WP_016450982.1 or HMPREF9702_RS02205
   MetaNetX MNXR662

129. dihydroxyacetone kinase (DHAK), EC 2.7.1.29
   ATP + glycerone → ADP + Dihydroxyacetone phosphate + H+  (cytosol)
   Genes: HMPREF9702_RS06595
   MetaNetX MNXR1537

130. glycerol-3-phosphate dehydrogenase (NADP) (G3PD2), EC 1.1.1.94
   Glycerol 3-phosphate + NADP+ → Dihydroxyacetone phosphate + H+ + NADPH  (cytosol)
   Genes: HMPREF9702_RS16130 or HMPREF9702_RS16130
   Rhea 11099; KEGG R00844; MetaNetX MNXR99877

131. glycerol-3-phosphate dehydrogenase (ubiquinone-8) (G3PD5), EC 1.1.99.5
   Glycerol 3-phosphate + Ubiquinone-8 → Dihydroxyacetone phosphate + Ubiquinol-8  (cytosol)
   Genes: WP_016451945.1 or HMPREF9702_RS20470 or HMPREF9702_RS20955 or WP_016454153.1 or WP_016452004.1
   MetaNetX MNXR69074

132. glycerol 3 phosphate dehydrogenase FAD irreversible (G3PD8i)
   FAD + Glycerol 3-phosphate → Dihydroxyacetone phosphate + FADH2  (cytosol)
   Genes: WP_016451945.1 or HMPREF9702_RS20470 or WP_016452004.1 or HMPREF9702_RS20955 or WP_016454153.1

133. Glycerophosphodiester glycerophosphohydrolase (GPDGPH)
   Glycerophosphodiester + H2O ⇌ Glycerol 3-phosphate + H+ + alcohol  (cytosol)
   Genes: WP_016451033.1

134. Phosphatidylserine syntase (n-C14:0) (PSSA140), EC 2.7.8.8
   CDP-1,2-ditetradecanoylglycerol + L-serine → CMP + H+ + phosphatidylserine (ditetradecanoyl, n-C14:0)  (cytosol)
   Genes: HMPREF9702_RS04645 or WP_012206663.1
   MetaNetX MNXR69813

135. Phosphatidylserine decarboxylase (n-C14:0) (PSD140), EC 4.1.1.65
   H+ + phosphatidylserine (ditetradecanoyl, n-C14:0) → CO2 + phosphatidylethanolamine (ditetradecanoyl, n-C14:0)  (cytosol)
   Genes: WP_034347821.1 or HMPREF9702_RS06980
   MetaNetX MNXR69802

136. N-Acyl-L-amino-acid amidohydrolase (ALAAH)
   N-Acyl-L-amino acid + H2O ⇌ R total + H+ + L-2-Amino acid  (cytosol)
   Genes: WP_016445942.1

137. 1,2-Diacyl-3-beta-D-galactosyl-sn-glycerol acylhydrolase (DABGGAH)
   D-Galactosyldiacylglycerol + 2 H2O ⇌ Galactosylglycerol + 2 R total + 2 H+  (cytosol)
   Genes: WP_016452454.1

138. CDP-choline:1-alkyl-2-acetylglycerol cholinephosphotransferase (CDPCCPT)
   1-Alkyl-2-acetyl-sn-glycerol + CDPcholine ⇌ 2-Acetyl-1-alkyl-sn-glycero-3-phosphocholine + CMP + H+  (cytosol)
   Genes: WP_016453513.1 or HMPREF9702_RS08220

139. 6-carboxyhexanoate-CoA ligase (CHCOAL), EC 6.2.1.14
   ATP + CoA + Pimelate → AMP + Pimeloyl-CoA + Diphosphate  (cytosol)
   MetaNetX MNXR1141

140. diacylglycerol kinase (n-C12:0) (DAGK120), EC 2.7.1.107
   1,2-Diacyl-sn-glycerol (didodecanoyl, n-C12:0) + ATP → ADP + H+ + 1,2-didodecanoyl-sn-glycerol 3-phosphate  (cytosol)
   Genes: WP_012203651.1 or WP_016447420.1 or HMPREF9702_RS30735 or HMPREF9702_RS04605
   MetaNetX MNXR94179

141. diacylglycerol kinase (n-C14:0) (DAGK140), EC 2.7.1.107
   1,2-Diacyl-sn-glycerol (ditetradecanoyl, n-C14:0) + ATP → ADP + H+ + 1,2-ditetradecanoyl-sn-glycerol 3-phosphate  (cytosol)
   Genes: HMPREF9702_RS04605 or HMPREF9702_RS30735 or WP_012203651.1 or WP_016447420.1
   MetaNetX MNXR94180

142. diacylglycerol kinase (n-C14:1) (DAGK141), EC 2.7.1.107
   1,2-Diacyl-sn-glycerol (ditetradec-7-enoyl, n-C14:1) + ATP → ADP + H+ + 1,2-ditetradec-7-enoyl-sn-glycerol 3-phosphate  (cytosol)
   Genes: WP_012203651.1 or WP_016447420.1 or HMPREF9702_RS30735 or HMPREF9702_RS04605
   MetaNetX MNXR94181

143. diacylglycerol kinase (n-C16:0) (DAGK160), EC 2.7.1.107
   1,2-Diacyl-sn-glycerol (dihexadecanoyl, n-C16:0) + ATP → ADP + H+ + 1,2-dihexadecanoyl-sn-glycerol 3-phosphate  (cytosol)
   Genes: HMPREF9702_RS04605 or HMPREF9702_RS30735 or WP_016447420.1 or WP_012203651.1
   MetaNetX MNXR82117

144. diacylglycerol kinase (n-C16:1) (DAGK161), EC 2.7.1.107
   1,2-Diacyl-sn-glycerol (dihexadec-9-enoyl, n-C16:1) + ATP → ADP + H+ + 1,2-dihexadec-9-enoyl-sn-glycerol 3-phosphate  (cytosol)
   Genes: WP_016447420.1 or WP_012203651.1 or HMPREF9702_RS30735 or HMPREF9702_RS04605
   MetaNetX MNXR94182

145. diacylglycerol kinase (n-C18:0) (DAGK180), EC 2.7.1.107
   1,2-Diacyl-sn-glycerol (dioctadecanoyl, n-C18:0) + ATP → ADP + H+ + 1,2-dioctadecanoyl-sn-glycerol 3-phosphate  (cytosol)
   Genes: HMPREF9702_RS04605 or HMPREF9702_RS30735 or WP_012203651.1 or WP_016447420.1
   MetaNetX MNXR94183

146. diacylglycerol kinase (n-C18:1) (DAGK181), EC 2.7.1.107
   1,2-Diacyl-sn-glycerol (dioctadec-11-enoyl, n-C18:1) + ATP → ADP + H+ + 1,2-dioctadec-11-enoyl-sn-glycerol 3-phosphate  (cytosol)
   Genes: WP_012203651.1 or WP_016447420.1 or HMPREF9702_RS04605 or HMPREF9702_RS30735
   MetaNetX MNXR94184

147. Glycerol 1,2-cyclic phosphate 2-glycerophosphohydrolase (GCPGPH)
   Glycerol 1,2-cyclic phosphate + H2O ⇌ DL-Glyceryl 1-phosphate  (cytosol)
   Genes: WP_016451033.1

148. Glycerophosphodiester Phosphodiesterase (Glycerophosphocholine) (GPDDA1), EC 3.1.4.2, 3.1.4.46
   sn-Glycero-3-phosphocholine + H2O → Choline + Glycerol 3-phosphate + H+  (cytosol)
   Genes: (WP_016452164.1 or HMPREF9702_RS30465 or HMPREF9702_RS16560 or WP_016454200.1 or HMPREF9702_RS23705 or HMPREF9702_RS01365) or WP_016451033.1
   Rhea 16064; KEGG R01030; MetaNetX MNXR100410

149. Choline dehydrogenase (NADP) (CHOLDH)
   Choline + NADP+ ⇌ betaine aldehyde + H+ + NADPH  (cytosol)
   Genes: HMPREF9702_RS09295 or HMPREF9702_RS29920 or HMPREF9702_RS23960 or WP_017404918.1 or WP_016450258.1 or HMPREF9702_RS28930 or HMPREF9702_RS04545

150. Phosphatidylcholine:Sterol O-Acyltransferase (HMR_0634), EC 2.3.1.43
   cholesterol + Phosphatidylcholine → lysophosphatidylcholine + cholesterol ester  (cytosol)
   Genes: HMPREF9702_RS16205 or WP_016449050.1
   Rhea 21207; KEGG R02114

151. Lysolecithin 2,3-acylmutase (LPCHOL23AM)
   2-Acyl-Sn-Glycero-3-Phosphocholine ⇌ lysophosphatidylcholine  (cytosol)
   Genes: WP_016447467.1 or HMPREF9702_RS04350

152. Acetylcholinesterase (HMR_0641), EC 3.1.1.7, 3.1.1.8
   acetylcholine + H2O → Acetate + Choline + H+  (cytosol)
   Genes: WP_016453245.1

153. anteisoheptadecanoyl-Diacylglycerol kinase (IAHDGK), EC 2.7.1.107
   1,2-Dianteisoheptadecanoyl-sn-glycerol + ATP → ADP + H+ + 1,2-dianteisoheptadecanoyl-sn-glycerol 3-phosphate (14-methyl-hexadecanoyl, anteiso-C17)  (cytosol)
   Genes: WP_012203651.1 or WP_016447420.1 or HMPREF9702_RS04605 or HMPREF9702_RS30735
   MetaNetX MNXR28711

154. anteisopentadecanoyl-Diacylglycerol kinase (IAPDGK), EC 2.7.1.107
   1,2-Dianteisopentadecanoyl-sn-glycerol + ATP → ADP + H+ + 1,2-dianteisopentadecanoyl-sn-glycerol 3-phosphate (12-methyl-tetradecanoyl, anteiso-C15)  (cytosol)
   Genes: WP_016447420.1 or WP_012203651.1 or HMPREF9702_RS30735 or HMPREF9702_RS04605
   MetaNetX MNXR28714

155. isoheptadecanoyl-Diacylglycerol kinase (IHDGK), EC 2.7.1.107
   1,2-Diisoheptadecanoyl-sn-glycerol + ATP → ADP + H+ + 1,2-diisoheptadecanoyl-sn-glycerol 3-phosphate (15-methyl-hexadecanoyl, iso-C17)  (cytosol)
   Genes: WP_012203651.1 or WP_016447420.1 or HMPREF9702_RS04605 or HMPREF9702_RS30735
   MetaNetX MNXR28710

156. isohexadecanoyl-Diacylglycerol kinase (IHXDGK), EC 2.7.1.107
   1,2-Diisohexadecanoyl-sn-glycerol + ATP → ADP + H+ + 1,2-diisohexadecanoyl-sn-glycerol 3-phosphate (14-methyl-pentadecanoyl, iso-C16)  (cytosol)
   Genes: HMPREF9702_RS30735 or HMPREF9702_RS04605 or WP_016447420.1 or WP_012203651.1
   MetaNetX MNXR28715

157. isopentadecanoyl-Diacylglycerol kinase (IPDGK), EC 2.7.1.107
   1,2-Diisopentadecanoyl-sn-glycerol + ATP → ADP + H+ + 1,2-diisopentadecanoyl-sn-glycerol 3-phosphate (13-methyl-tetradecanoyl, iso-C15)  (cytosol)
   Genes: HMPREF9702_RS04605 or HMPREF9702_RS30735 or WP_016447420.1 or WP_012203651.1
   MetaNetX MNXR28713

158. isotetradecanoyl-Diacylglycerol kinase (ITDGK), EC 2.7.1.107
   1,2-Diisotetradecanoyl-sn-glycerol + ATP → ADP + H+ + 1,2-diisotetradecanoyl-sn-glycerol 3-phosphate (12-methyl-tridecanoyl, iso-C14)  (cytosol)
   Genes: HMPREF9702_RS30735 or HMPREF9702_RS04605 or WP_016447420.1 or WP_012203651.1
   MetaNetX MNXR28712

159. Lysophospholipase L1 (2-acylglycerophosphoethanolamine, n-C12:0) (LPLIPAL1E120), EC 3.1.1.5
   1-Acyl-sn-glycero-3-phosphoethanolamine (n-C12:0) + H2O → laurate + sn-Glycero-3-phosphoethanolamine + H+  (cytosol)
   Genes: HMPREF9702_RS16580
   MetaNetX MNXR94194

160. Glycerophosphodiester phosphodiesterase (Glycerophosphoethanolamine) (GPDDA2), EC 3.1.4.46
   sn-Glycero-3-phosphoethanolamine + H2O → Ethanolamine + Glycerol 3-phosphate + H+  (cytosol)
   Genes: (WP_016452164.1 or HMPREF9702_RS30465 or HMPREF9702_RS16560 or HMPREF9702_RS23705 or HMPREF9702_RS01365 or WP_016454200.1) or WP_016451033.1
   MetaNetX MNXR2803

161. Lysophospholipase L1 (2-acylglycerophosphoethanolamine, n-C14:0) (LPLIPAL1E140), EC 3.1.1.5
   1-Acyl-sn-glycero-3-phosphoethanolamine (n-C14:0) + H2O → sn-Glycero-3-phosphoethanolamine + H+ + tetradecanoate (n-C14:0)  (cytosol)
   Genes: HMPREF9702_RS16580
   MetaNetX MNXR3277

162. Lysophospholipase L1 (2-acylglycerophosphoethanolamine, n-C14:1) (LPLIPAL1E141), EC 3.1.1.5
   1-Acyl-sn-glycero-3-phosphoethanolamine (n-C14:1) + H2O → sn-Glycero-3-phosphoethanolamine + H+ + tetradecenoate (n-C14:1)  (cytosol)
   Genes: HMPREF9702_RS16580
   MetaNetX MNXR94195

163. Lysophospholipase L1 (2-acylglycerophosphoethanolamine, n-C16:0) (LPLIPAL1E160), EC 3.1.1.5
   1-Acyl-sn-glycero-3-phosphoethanolamine (n-C16:0) + H2O → sn-Glycero-3-phosphoethanolamine + H+ + Hexadecanoate (n-C16:0)  (cytosol)
   Genes: HMPREF9702_RS16580
   MetaNetX MNXR3279

164. Lysophospholipase L1 (2-acylglycerophosphoethanolamine, n-C16:1) (LPLIPAL1E161), EC 3.1.1.5
   1-Acyl-sn-glycero-3-phosphoethanolamine (n-C16:1) + H2O → sn-Glycero-3-phosphoethanolamine + H+ + Hexadecenoate (n-C16:1)  (cytosol)
   Genes: HMPREF9702_RS16580
   MetaNetX MNXR94196

165. Lysophospholipase L1 (2-acylglycerophosphoethanolamine, n-C18:0) (LPLIPAL1E180), EC 3.1.1.5
   1-Acyl-sn-glycero-3-phosphoethanolamine (n-C18:0) + H2O → sn-Glycero-3-phosphoethanolamine + H+ + octadecanoate (n-C18:0)  (cytosol)
   Genes: HMPREF9702_RS16580
   MetaNetX MNXR80382

166. Lysophospholipase L1 (2-acylglycerophosphoethanolamine, n-C18:1) (LPLIPAL1E181), EC 3.1.1.5
   1-Acyl-sn-glycero-3-phosphoethanolamine (n-C18:1) + H2O → sn-Glycero-3-phosphoethanolamine + H+ + octadecenoate (n-C18:1)  (cytosol)
   Genes: HMPREF9702_RS16580
   MetaNetX MNXR80383

167. Lysophospholipase L1 (2-acylglycerophosphoglycerol, n-C12:0) (LPLIPAL1G120), EC 3.1.1.5
   1-Acyl-sn-glycero-3-phosphoglycerol (n-C12:0) + H2O → laurate + Glycerophosphoglycerol + H+  (cytosol)
   Genes: HMPREF9702_RS16580
   MetaNetX MNXR94197

168. Glycerophosphodiester phosphodiesterase (Glycerophosphoglycerol) (GPDDA4), EC 3.1.4.46
   Glycerophosphoglycerol + H2O → Glycerol 3-phosphate + Glycerol + H+  (cytosol)
   Genes: HMPREF9702_RS30465 or HMPREF9702_RS16560 or WP_016452164.1 or WP_016454200.1 or HMPREF9702_RS01365 or HMPREF9702_RS23705
   MetaNetX MNXR69183

169. Lysophospholipase L1 (2-acylglycerophosphoglycerol, n-C14:0) (LPLIPAL1G140), EC 3.1.1.5
   1-Acyl-sn-glycero-3-phosphoglycerol (n-C14:0) + H2O → Glycerophosphoglycerol + H+ + tetradecanoate (n-C14:0)  (cytosol)
   Genes: HMPREF9702_RS16580
   MetaNetX MNXR94198

170. Lysophospholipase L1 (2-acylglycerophosphoglycerol, n-C14:1) (LPLIPAL1G141), EC 3.1.1.5
   1-Acyl-sn-glycero-3-phosphoglycerol (n-C14:1) + H2O → Glycerophosphoglycerol + H+ + tetradecenoate (n-C14:1)  (cytosol)
   Genes: HMPREF9702_RS16580
   MetaNetX MNXR94199

171. Lysophospholipase L1 (2-acylglycerophosphoglycerol, n-C16:0) (LPLIPAL1G160), EC 3.1.1.5
   1-Acyl-sn-glycero-3-phosphoglycerol (n-C16:0) + H2O → Glycerophosphoglycerol + H+ + Hexadecanoate (n-C16:0)  (cytosol)
   Genes: HMPREF9702_RS16580
   MetaNetX MNXR94200

172. Lysophospholipase L1 (2-acylglycerophosphoglycerol, n-C16:1) (LPLIPAL1G161), EC 3.1.1.5
   1-Acyl-sn-glycero-3-phosphoglycerol (n-C16:1) + H2O → Glycerophosphoglycerol + H+ + Hexadecenoate (n-C16:1)  (cytosol)
   Genes: HMPREF9702_RS16580
   MetaNetX MNXR94201

173. Lysophospholipase L1 (2-acylglycerophosphoglycerol, n-C18:0) (LPLIPAL1G180), EC 3.1.1.5
   1-Acyl-sn-glycero-3-phosphoglycerol (n-C18:0) + H2O → Glycerophosphoglycerol + H+ + octadecanoate (n-C18:0)  (cytosol)
   Genes: HMPREF9702_RS16580
   MetaNetX MNXR94202

174. Lysophospholipase L1 (2-acylglycerophosphoglycerol, n-C18:1) (LPLIPAL1G181), EC 3.1.1.5
   1-Acyl-sn-glycero-3-phosphoglycerol (n-C18:1) + H2O → Glycerophosphoglycerol + H+ + octadecenoate (n-C18:1)  (cytosol)
   Genes: HMPREF9702_RS16580
   MetaNetX MNXR69346

175. Lysophospholipase L2 (2-acylglycerophosphotidate, n-C12:0) (LPLIPAL2A120), EC 3.1.1.5
   2-dodecanoyl-sn-glycerol 3-phosphate + H2O → laurate + Glycerol 3-phosphate + 2 H+  (cytosol)
   Genes: HMPREF9702_RS16580
   MetaNetX MNXR69347

176. Lysophospholipase L2 (2-acylglycerophosphotidate, n-C14:0) (LPLIPAL2A140), EC 3.1.1.5
   2-tetradecanoyl-sn-glycerol 3-phosphate + H2O → Glycerol 3-phosphate + 2 H+ + tetradecanoate (n-C14:0)  (cytosol)
   Genes: HMPREF9702_RS16580
   MetaNetX MNXR69348

177. Lysophospholipase L2 (2-acylglycerophosphotidate, n-C14:1) (LPLIPAL2A141), EC 3.1.1.5
   2-tetradec-7-enoyl-sn-glycerol 3-phosphate + H2O → Glycerol 3-phosphate + 2 H+ + tetradecenoate (n-C14:1)  (cytosol)
   Genes: HMPREF9702_RS16580
   MetaNetX MNXR69349

178. Lysophospholipase L2 (2-acylglycerophosphotidate, n-C16:0) (LPLIPAL2A160), EC 3.1.1.5
   2-hexadecanoyl-sn-glycerol 3-phosphate + H2O → Glycerol 3-phosphate + 2 H+ + Hexadecanoate (n-C16:0)  (cytosol)
   Genes: HMPREF9702_RS16580
   MetaNetX MNXR83224

179. Lysophospholipase L2 (2-acylglycerophosphotidate, n-C16:1) (LPLIPAL2A161), EC 3.1.1.5
   2-hexadec-9-enoyl-sn-glycerol 3-phosphate + H2O → Glycerol 3-phosphate + 2 H+ + Hexadecenoate (n-C16:1)  (cytosol)
   Genes: HMPREF9702_RS16580
   MetaNetX MNXR80385

180. Lysophospholipase L2 (2-acylglycerophosphotidate, n-C18:0) (LPLIPAL2A180), EC 3.1.1.5
   2-octadecanoyl-sn-glycerol 3-phosphate + H2O → Glycerol 3-phosphate + 2 H+ + octadecanoate (n-C18:0)  (cytosol)
   Genes: HMPREF9702_RS16580
   MetaNetX MNXR83225

181. Lysophospholipase L2 (2-acylglycerophosphotidate, n-C18:1) (LPLIPAL2A181), EC 3.1.1.5
   2-octadec-11-enoyl-sn-glycerol 3-phosphate + H2O → Glycerol 3-phosphate + 2 H+ + octadecenoate (n-C18:1)  (cytosol)
   Genes: HMPREF9702_RS16580
   MetaNetX MNXR69352

182. Lysophospholipase L2 (2-acylglycerophosphoethanolamine, n-C12:0) (LPLIPAL2E120), EC 3.1.1.5
   2-Acyl-sn-glycero-3-phosphoethanolamine (n-C12:0) + H2O → laurate + sn-Glycero-3-phosphoethanolamine + H+  (cytosol)
   Genes: HMPREF9702_RS16580
   MetaNetX MNXR94217

183. Lysophospholipase L2 (2-acylglycerophosphoethanolamine, n-C14:0) (LPLIPAL2E140), EC 3.1.1.5
   2-Acyl-sn-glycero-3-phosphoethanolamine (n-C14:0) + H2O → sn-Glycero-3-phosphoethanolamine + H+ + tetradecanoate (n-C14:0)  (cytosol)
   Genes: HMPREF9702_RS16580
   MetaNetX MNXR3312

184. Lysophospholipase L2 (2-acylglycerophosphoethanolamine, n-C14:1) (LPLIPAL2E141), EC 3.1.1.5
   2-Acyl-sn-glycero-3-phosphoethanolamine (n-C14:1) + H2O → sn-Glycero-3-phosphoethanolamine + H+ + tetradecenoate (n-C14:1)  (cytosol)
   Genes: HMPREF9702_RS16580
   MetaNetX MNXR94218

185. Lysophospholipase L2 (2-acylglycerophosphoethanolamine, n-C16:0) (LPLIPAL2E160), EC 3.1.1.5
   2-Acyl-sn-glycero-3-phosphoethanolamine (n-C16:0) + H2O → sn-Glycero-3-phosphoethanolamine + H+ + Hexadecanoate (n-C16:0)  (cytosol)
   Genes: HMPREF9702_RS16580
   MetaNetX MNXR69370

186. Lysophospholipase L2 (2-acylglycerophosphoethanolamine, n-C16:1) (LPLIPAL2E161), EC 3.1.1.5
   2-Acyl-sn-glycero-3-phosphoethanolamine (n-C16:1) + H2O → sn-Glycero-3-phosphoethanolamine + H+ + Hexadecenoate (n-C16:1)  (cytosol)
   Genes: HMPREF9702_RS16580
   MetaNetX MNXR94219

187. Lysophospholipase L2 (2-acylglycerophosphoethanolamine, n-C18:0) (LPLIPAL2E180), EC 3.1.1.5
   2-Acyl-sn-glycero-3-phosphoethanolamine (n-C18:0) + H2O → sn-Glycero-3-phosphoethanolamine + H+ + octadecanoate (n-C18:0)  (cytosol)
   Genes: HMPREF9702_RS16580
   MetaNetX MNXR69371

188. Lysophospholipase L2 (2-acylglycerophosphoethanolamine, n-C18:1) (LPLIPAL2E181), EC 3.1.1.5
   2-Acyl-sn-glycero-3-phosphoethanolamine (n-C18:1) + H2O → sn-Glycero-3-phosphoethanolamine + H+ + octadecenoate (n-C18:1)  (cytosol)
   Genes: HMPREF9702_RS16580
   MetaNetX MNXR94220

189. Lysophospholipase L2 (2-acylglycerophosphoglycerol, n-C12:0) (LPLIPAL2G120), EC 3.1.1.5
   2-Acyl-sn-glycero-3-phosphoglycerol (n-C12:0) + H2O → laurate + Glycerophosphoglycerol + H+  (cytosol)
   Genes: HMPREF9702_RS16580
   MetaNetX MNXR94221

190. Lysophospholipase L2 (2-acylglycerophosphoglycerol, n-C14:0) (LPLIPAL2G140), EC 3.1.1.5
   2-Acyl-sn-glycero-3-phosphoglycerol (n-C14:0) + H2O → Glycerophosphoglycerol + H+ + tetradecanoate (n-C14:0)  (cytosol)
   Genes: HMPREF9702_RS16580
   MetaNetX MNXR94222

191. Lysophospholipase L2 (2-acylglycerophosphoglycerol, n-C14:1) (LPLIPAL2G141), EC 3.1.1.5
   2-Acyl-sn-glycero-3-phosphoglycerol (n-C14:1) + H2O → Glycerophosphoglycerol + H+ + tetradecenoate (n-C14:1)  (cytosol)
   Genes: HMPREF9702_RS16580
   MetaNetX MNXR94223

192. Lysophospholipase L2 (2-acylglycerophosphoglycerol, n-C16:0) (LPLIPAL2G160), EC 3.1.1.5
   2-Acyl-sn-glycero-3-phosphoglycerol (n-C16:0) + H2O → Glycerophosphoglycerol + H+ + Hexadecanoate (n-C16:0)  (cytosol)
   Genes: HMPREF9702_RS16580
   MetaNetX MNXR94224

193. Lysophospholipase L2 (2-acylglycerophosphoglycerol, n-C16:1) (LPLIPAL2G161), EC 3.1.1.5
   2-Acyl-sn-glycero-3-phosphoglycerol (n-C16:1) + H2O → Glycerophosphoglycerol + H+ + Hexadecenoate (n-C16:1)  (cytosol)
   Genes: HMPREF9702_RS16580
   MetaNetX MNXR94225

194. Lysophospholipase L2 (2-acylglycerophosphoglycerol, n-C18:0) (LPLIPAL2G180), EC 3.1.1.5
   2-Acyl-sn-glycero-3-phosphoglycerol (n-C18:0) + H2O → Glycerophosphoglycerol + H+ + octadecanoate (n-C18:0)  (cytosol)
   Genes: HMPREF9702_RS16580
   MetaNetX MNXR94226

195. Lysophospholipase L2 (2-acylglycerophosphoglycerol, n-C18:1) (LPLIPAL2G181), EC 3.1.1.5
   2-Acyl-sn-glycero-3-phosphoglycerol (n-C18:1) + H2O → Glycerophosphoglycerol + H+ + octadecenoate (n-C18:1)  (cytosol)
   Genes: HMPREF9702_RS16580
   MetaNetX MNXR94227

196. CTP:N-methylethanolamine-phosphate cytidylyltransferase (MEAPCT)
   N-methylethanolaminium phosphate(1-) + CTP + H+ ⇌ CDP-N-methylethanolamine + Diphosphate  (cytosol)
   Genes: WP_016453026.1 or HMPREF9702_RS30015

197. Serine-phosphoethanolamine ethanolaminephosphohydrolase (SERPEAPH)
   H2O + Serine phosphoethanolamine ⇌ O-phosphonatoethanaminium(1-) + H+ + L-serine  (cytosol)
   Genes: HMPREF9702_RS09895